One subsystem of Gut microbiome atlas model msp_0670, a genome-scale metabolic model of unclassified Oscillibacter (metagenomic species pangenome msp_0670): 8 reactions.
The model file names no subsystems; reactions are grouped by the subsystem or pathway that their identifiers have in BiGG, VMH, KEGG or MetaCyc, so a group may be only a fragment of its pathway.

reaction | equation | compartment | EC | gene rule | PMID
3-Carboxy-3-hydroxy-4-methylpentanoate 3-methyl-2-oxobutanoate-lyase | H2O + Acetyl-CoA + 3-Methyl-2-oxobutanoate → CoA + H+ + 2-Isopropylmalate | cytosol | 2.3.3.13, 4.1.3.12 | - | -
2-Isopropylmalate hydro-lyase | 2-Isopropylmalate ⇌ H2O + 2-Isopropylmaleate | cytosol | 4.2.1.33 | - | -
3-Isopropylmalate hydro-lyase | 3-Isopropylmalate ⇌ H2O + 2-Isopropylmaleate | cytosol | 4.2.1.33 | - | -
(R)-2-Methylmalate hydro-lyase | D-Citramalate ⇌ H2O + Citraconate | cytosol | 4.2.1.35 | - | -
rxn02751 | H2O + Citraconate ⇌ D-erythro-3-Methylmalate | cytosol | - | - | -
(R)-2,3-Dihydroxy-3-methylbutanoate:NADP+ oxidoreductase | NADPH + H+ + 2-Oxo-3-hydroxyisovalerate → NADP + 2,3-Dihydroxy-isovalerate | cytosol | 1.1.1.86 | - | -
(S)-2-Aceto-2-hydroxybutanoate:NADP+ oxidoreductase (isomerizing) | 2-Aceto-2-hydroxybutanoate ⇌ (R)-3-Hydroxy-3-methyl-2-oxopentanoate | cytosol | 1.1.1.86, 5.4.99.3 | - | -
(R)-2,3-Dihydroxy-3-methylpentanoate:NADP+ oxidoreductase | NADPH + H+ + (R)-3-Hydroxy-3-methyl-2-oxopentanoate → NADP + 2,3-Dihydroxy-3-methylvalerate | cytosol | 1.1.1.86 | - | -

Subsystem: Valine, leucine and isoleucine biosynthesis